Peroxisomal fatty acid beta-oxidation in Botrytis elliptica

Class: Lipid metabolism. Proteins placed by automatic annotation (unreviewed entries).

Member: acyl-CoA oxidase (EC 1.3.3.6). Genes: BELL_0076g00040 (A0A4Z1JXB1)
  a 2,3-saturated acyl-CoA + O2 = a (2E)-enoyl-CoA + H2O2 [RHEA:38959]
